# Cytoskeleton organisation > nuclear dynamics > nuclear shape determination

Organism: Allium sativum
Source: MapMan bin assignment (PLAZA 5.0)

Cytoskeleton organisation > nuclear dynamics > nuclear shape determination > lamin-like protein (CRWN) (5):
Asa1G01036, Asa4G04791, Asa7G07574, Asa8G03892, Asa8G05667

Cytoskeleton organisation > nuclear dynamics > nuclear shape determination > CRWN-interacting protein (KAKU4) (3):
Asa8G02745, Asa2G00157, Asa1G00914

Cytoskeleton organisation > nuclear dynamics > nuclear shape determination > regulatory factor (NEAP) (3):
- Asa4G04266
- Asa7G02137
- Asa7G06005

Cytoskeleton organisation > nuclear dynamics > nuclear shape determination > regulatory factor (SUN3/4/5) (5):
- Asa0G00390
- Asa2G07260
- Asa4G02605
- Asa7G00722
- Asa7G04723

Identifier: 20.4.3
Parent bin: Cytoskeleton organisation > nuclear dynamics
Child terms with annotated genes: Cytoskeleton organisation > nuclear dynamics > nuclear shape determination > lamin-like protein (CRWN) (5); Cytoskeleton organisation > nuclear dynamics > nuclear shape determination > CRWN-interacting protein (KAKU4) (3); Cytoskeleton organisation > nuclear dynamics > nuclear shape determination > regulatory factor (NEAP) (3); Cytoskeleton organisation > nuclear dynamics > nuclear shape determination > regulatory factor (SUN3/4/5) (5)
